Organism: Gallus gallus

Receptors in cell-cell communication lists:
CCR2: listed by ConnectomeDB2025; inferred from the human pair; PMID 27084102

Ligand: CYTL1